Organism: Microbacterium radiodurans. Proteins placed by automatic annotation (unreviewed entries).

Sub-pathway: IMP from 5-formamido-1-(5-phospho-D-ribosyl)imidazole-4-carboxamide
Step 1 of 1: IMP cyclohydrolase (EC 3.5.4.10); phosphoribosylaminoimidazolecarboxamide formyltransferase (EC 2.1.2.3). Genes: purH (F6B42_10635, A0A5J5IQ23)
  IMP + H2O = 5-formamido-1-(5-phospho-D-ribosyl)imidazole-4-carboxamide [RHEA:18445]
  (6R)-10-formyltetrahydrofolate + 5-amino-1-(5-phospho-beta-D-ribosyl)imidazole-4-carboxamide = 5-formamido-1-(5-phospho-D-ribosyl)imidazole-4-carboxamide + (6S)-5,6,7,8-tetrahydrofolate [RHEA:22192]

Sub-pathway: N(1)-(5-phospho-D-ribosyl)glycinamide from 5-phospho-alpha-D-ribose 1-diphosphate
Step 1 of 2: amidophosphoribosyltransferase (EC 2.4.2.14). Genes: purF (F6B42_02555, A0A5J5IVV1)
  5-phospho-beta-D-ribosylamine + L-glutamate + diphosphate = 5-phospho-alpha-D-ribose 1-diphosphate + L-glutamine + H2O [RHEA:14905]
Step 2 of 2: phosphoribosylamine--glycine ligase (EC 6.3.4.13). Genes: purD (F6B42_02490, A0A5J5ITE1)
  5-phospho-beta-D-ribosylamine + glycine + ATP = N(1)-(5-phospho-beta-D-ribosyl)glycinamide + ADP + phosphate + H(+) [RHEA:17453]

Sub-pathway: N(2)-formyl-N(1)-(5-phospho-D-ribosyl)glycinamide from N(1)-(5-phospho-D-ribosyl)glycinamide (10-formyl THF route)
Step 1 of 1: phosphoribosylglycinamide formyltransferase 1 (EC 2.1.2.2). Genes: purN (F6B42_10630, A0A5J5IRG2)
  N(1)-(5-phospho-beta-D-ribosyl)glycinamide + (6R)-10-formyltetrahydrofolate = N(2)-formyl-N(1)-(5-phospho-beta-D-ribosyl)glycinamide + (6S)-5,6,7,8-tetrahydrofolate + H(+) [RHEA:15053]

Sub-pathway: 5-amino-1-(5-phospho-D-ribosyl)imidazole from N(2)-formyl-N(1)-(5-phospho-D-ribosyl)glycinamide
Step 1 of 2: phosphoribosylformylglycinamidine synthase (EC 6.3.5.3). Genes: purS (F6B42_02440, A0A5J5ITD0), purL (F6B42_02310, A0A5J5ITU6)
  N(2)-formyl-N(1)-(5-phospho-beta-D-ribosyl)glycinamide + L-glutamine + ATP + H2O = 2-formamido-N(1)-(5-O-phospho-beta-D-ribosyl)acetamidine + L-glutamate + ADP + phosphate + H(+) [RHEA:17129]
Step 1 of 2: phosphoribosylformylglycinamidine synthase (EC 6.3.5.3); glutaminase (EC 3.5.1.2). Genes: purQ (F6B42_02435, A0A5J5ITI3)
  N(2)-formyl-N(1)-(5-phospho-beta-D-ribosyl)glycinamide + L-glutamine + ATP + H2O = 2-formamido-N(1)-(5-O-phospho-beta-D-ribosyl)acetamidine + L-glutamate + ADP + phosphate + H(+) [RHEA:17129]
  L-glutamine + H2O = L-glutamate + NH4(+) [RHEA:15889]
Step 2 of 2: phosphoribosylformylglycinamidine cyclo-ligase (EC 6.3.3.1). Genes: purM (F6B42_02550, A0A5J5IX46)
  2-formamido-N(1)-(5-O-phospho-beta-D-ribosyl)acetamidine + ATP = 5-amino-1-(5-phospho-beta-D-ribosyl)imidazole + ADP + phosphate + H(+) [RHEA:23032]

Sub-pathway: 5-amino-1-(5-phospho-D-ribosyl)imidazole-4-carboxylate from 5-amino-1-(5-phospho-D-ribosyl)imidazole (N5-CAIR route)
Step 1 of 2: 5-(carboxyamino)imidazole ribonucleotide synthase (EC 6.3.4.18). Genes: purK (F6B42_11235, A0A5J5IRR1)
  5-amino-1-(5-phospho-beta-D-ribosyl)imidazole + hydrogencarbonate + ATP = 5-carboxyamino-1-(5-phospho-D-ribosyl)imidazole + ADP + phosphate + 2 H(+) [RHEA:19317]
Step 2 of 2: 5-(carboxyamino)imidazole ribonucleotide mutase (EC 5.4.99.18). Genes: purE (F6B42_11240, A0A5J5ISY1)
  5-carboxyamino-1-(5-phospho-D-ribosyl)imidazole + H(+) = 5-amino-1-(5-phospho-D-ribosyl)imidazole-4-carboxylate [RHEA:13193]

Sub-pathway: 5-amino-1-(5-phospho-D-ribosyl)imidazole-4-carboxamide from 5-amino-1-(5-phospho-D-ribosyl)imidazole-4-carboxylate
Step 1 of 2: phosphoribosylaminoimidazolesuccinocarboxamide synthase (EC 6.3.2.6). Genes: purC (F6B42_02475, A0A5J5IW58)
  5-amino-1-(5-phospho-D-ribosyl)imidazole-4-carboxylate + L-aspartate + ATP = (2S)-2-[5-amino-1-(5-phospho-beta-D-ribosyl)imidazole-4-carboxamido]succinate + ADP + phosphate + 2 H(+) [RHEA:22628]

Sub-pathway: formate from 10-formyl-5,6,7,8-tetrahydrofolate
Step 1 of 1: formyltetrahydrofolate deformylase (EC 3.5.1.10). Genes: purU (F6B42_03180, A0A5J5IV00)
  (6R)-10-formyltetrahydrofolate + H2O = (6S)-5,6,7,8-tetrahydrofolate + formate + H(+) [RHEA:19833]

Pathway: IMP biosynthesis via de novo pathway (purine metabolism) in Microbacterium radiodurans.
